L-asparagine degradation III (mammalian) in Chlorella ohadii
Subsystem of Chlorella Ohadii GEM (fayazsoleymani/c_ohadii_GEM), a genome-scale metabolic model of Chlorella ohadii. It holds 3 reactions and 4 genes.

1. L-asparaginase (ASPARAGHYD-RXN), EC 3.5.1.38, 3.5.1.1
   L-asparagine + H2O => L-aspartate + ammonium  (chloroplast)
   Genes: KAI7843468.1

2. L-asparaginase (3.5.1.26-RXN), EC 3.5.1.26
   N4-(beta-N-acetyl-D-glucosaminyl)-L-asparagine + H2O => H+ + L-aspartate + N-acetyl-beta-glucosaminylamine  (extracellular)
   Genes: KAI7835358.1

3. aspartate aminotransferase;aspartate transaminase_mitochondrion (ASPAMINOTRANS-RXN), EC 2.6.1.1
   L-glutamate + oxaloacetate => 2-oxoglutarate + L-aspartate  (mitochondrion)
   Genes: KAI7843901.1 or KAI7836238.1